Organism: Gallus gallus

Inferred computationally, by protein orthology, from the curated human pathway; names of forms and residue numbers follow that pathway's proteins.

Steps in order:

1. SMARCD1 binds SMARCC1 homodimer
SMARCD1 + 2 SMARCC1 -> SMARCC1 dimer:SMARCD1
Takes place in: nucleoplasm
Where:
  SMARCC1 dimer:SMARCD1 = complex of SMARCD1, 2 SMARCC1
PMID: 19279220, 30343899
Followed by: step 2

2. SMARCE1 and SMARCB1 bind SMARCC1 dimer:SMARCD1
SMARCB1 + SMARCC1 dimer:SMARCD1 + SMARCE1 -> SMARCC1 dimer:SMARCD1:SMARCE1:SMARCB1
Takes place in: nucleoplasm
Where:
  SMARCC1 dimer:SMARCD1:SMARCE1:SMARCB1 = complex of SMARCB1, SMARCC1 dimer:SMARCD1, SMARCE1
PMID: 33053319, 27941797, 30343899, 28945250, 32001526
Followed by: step 3

3. ARID1 binds SMARCC1 dimer:SMARCD1:SMARCE1:SMARCB1
SMARCC1 dimer:SMARCD1:SMARCE1:SMARCB1 + ARID1A,B -> SMARCC1 dimer:SMARCD1:SMARCE1:SMARCB1:ARID1
Takes place in: nucleoplasm
Where:
  ARID1A,B = any of ARID1A, ARID1B
  SMARCC1 dimer:SMARCD1:SMARCE1:SMARCB1:ARID1 = complex of SMARCC1 dimer:SMARCD1:SMARCE1:SMARCB1, ARID1A,B
PMID: 33748136, 26716708, 33053319, 30123105, 22952240, 32958894, 24090879, 30343899, 23785148, 32001526, 37031881
Followed by: step 4

4. DPF1,2,3 binds SMARCC1 dimer:SMARCD1:SMARCE1:SMARCB1:ARID1
SMARCC1 dimer:SMARCD1:SMARCE1:SMARCB1:ARID1 + DPF2 -> SMARCC1 dimer:SMARCD1:SMARCE1:SMARCB1:ARID1:DPF1,2,3
Takes place in: nucleoplasm
Where:
  SMARCC1 dimer:SMARCD1:SMARCE1:SMARCB1:ARID1:DPF1,2,3 = complex of SMARCC1 dimer:SMARCD1:SMARCE1:SMARCB1, ARID1A,B, DPF2
PMID: 33053319, 17640523, 39511190, 18765789, 30343899, 32001526, 28533407
Followed by: step 5

5. SS18-containing ATPase complex binds SMARCC1 dimer:SMARCD1:SMARCE1:SMARCB1:ARID1:DPF1,2,3
SS18 ATPase complex + SMARCC1 dimer:SMARCD1:SMARCE1:SMARCB1:ARID1:DPF1,2,3 -> cBAF
Takes place in: nucleoplasm
Where:
  SS18 ATPase complex = complex of ACTL6A, ACTB (ACTG1L), BCL7A,B,C, SS18,SS18L1, SMARCA2,SMARCA4
  BCL7A,B,C = any of BCL7A, BCL7B
  SS18,SS18L1 = any of SS18, SS18L1
  SMARCA2,SMARCA4 = any of SMARCA2, SMARCA4
  cBAF = complex of SMARCC1 dimer:SMARCD1:SMARCE1:SMARCB1, SS18 ATPase complex, ARID1A,B, DPF2
PMID: 33053319, 38081975, 23644491, 30343899, 32001526

Genes (15): ACTG1L, ACTL6A, ARID1A, ARID1B, BCL7A, BCL7B, DPF2, SMARCA2, SMARCA4, SMARCB1, SMARCC1, SMARCD1, SMARCE1, SS18, SS18L1

Name of the pathway: Formation of the canonical BAF (cBAF) complex
Reactome R-GGA-9933937

Part of: SWI/SNF chromatin remodelers

PMID: 8804307, 33053319, 32958894, 16153702, 19279218, 32001526, 27941796, 37031881, 33143733, 20951942, 8895581, 27941795, 30343899, 32303701